Organism: Dictyobacter alpinus. Proteins placed by automatic annotation (unreviewed entries).

Member: starch synthase (EC 2.4.1.21). Genes: glgA (KDA_36860, A0A402BA68)
  [(1->4)-alpha-D-glucosyl](n) + ADP-alpha-D-glucose = [(1->4)-alpha-D-glucosyl](n+1) + ADP + H(+) [RHEA:18189]
Other members. Genes: glgB_1 (KDA_44460, A0A402BCE8), glgB_2 (KDA_67580, A0A402BIQ1)

Pathway: glycogen biosynthesis (glycan biosynthesis) in Dictyobacter alpinus.
